MapMan bin: Amino acid metabolism > biosynthesis > shikimate family > tryptophan > anthranilate synthase heterodimer
Species: Oryza sativa ssp. japonica
Database: MapMan bin assignment (PLAZA 5.0)
Identifier: 4.1.5.3.1
Parent bin: Amino acid metabolism > biosynthesis > shikimate family > tryptophan
Child terms with annotated genes: Amino acid metabolism > biosynthesis > shikimate family > tryptophan > anthranilate synthase heterodimer > subunit alpha (2); Amino acid metabolism > biosynthesis > shikimate family > tryptophan > anthranilate synthase heterodimer > subunit beta (2)

Amino acid metabolism > biosynthesis > shikimate family > tryptophan > anthranilate synthase heterodimer > subunit alpha (2):
ASA2, LOC4334640

Amino acid metabolism > biosynthesis > shikimate family > tryptophan > anthranilate synthase heterodimer > subunit beta (2):
- LOC4333918 (anthranilate synthase beta subunit 2, chloroplastic-like)
- LOC4336076 (anthranilate synthase beta subunit 1, chloroplastic-like)
